A KEGG organism pathway
Organism: Lysinibacillus pakistanensis (Prokaryotes > Bacteria > Bacilli > Lysinibacillus)
Genes are placed on KEGG's reference pathway by orthology. The organism may not use every step.

Reactions
D-Glucose 1-phosphate => dTDP-glucose. dTTP + D-Glucose 1-phosphate <=> Diphosphate + dTDP-glucose (R02328, EC 2.7.7.24). Catalysed by glucose-1-phosphate thymidylyltransferase: GDS87_03450.
dTDP-4-dehydro-beta-L-rhamnose => dTDP-L-rhamnose. dTDP-L-rhamnose + NADP+ <=> dTDP-4-dehydro-beta-L-rhamnose + NADPH + H+ (R02777, EC 1.1.1.133). Catalysed by dTDP-4-dehydrorhamnose reductase: GDS87_03475, GDS87_14810.
D-Glucose 1-phosphate <=> D-Glucose 6-phosphate (R08639, EC 5.4.2.2). Catalysed by phosphoglucomutase: GDS87_03175.
1D-myo-Inositol 3-phosphate => myo-Inositol. 1D-myo-Inositol 3-phosphate + H2O <=> myo-Inositol + Orthophosphate (R01187, EC 3.1.3.25). Catalysed by myo-inositol-1(or 4)-monophosphatase: GDS87_04500.

This pathway is Streptomycin biosynthesis - Lysinibacillus pakistanensis.
KEGG pathway lpak00521
Class: Metabolism > Biosynthesis of other secondary metabolites
